EMBL GEMs Zymobacter palmae DSM 10491, a genome-scale metabolic model of Zymobacter palmae DSM 10491: subsystems with one or two reactions
The model file names no subsystems; reactions are grouped by the subsystem or pathway that their identifiers have in BiGG, VMH, KEGG or MetaCyc, so a group may be only a fragment of its pathway.

Urea cycle and metabolism of amino groups
- 4-Aminobutanal + H2O + NADP+ → 4-Aminobutanoate + 2 H+ + NADPH in the cytosol. 4-Aminobutyraldehyde:NAD+ oxidoreductase (EC 1.2.1.3), encoded by WP_084261776.1.

Tyrosine metabolism
- H2O + NAD+ + 2-Hydroxy-5-carboxymethylmuconate-Semialdehyde → 2 H+ + NADH + 5-Carboxymethyl-2-hydroxymuconate in the cytosol. 4 carboxy 2 hydroxymuconate 6 semialdehyde dehydrogenase (EC 1.2.1.60), no gene assigned.
- 2-Hydroxyhepta-2-4-dienedioate ⇌ 2-Oxohept-3-ene-1,7-dioate in the cytosol. 2-hydroxyhepta-2,4-diene-1,7-dioate isomerase, encoded by WP_027704901.1.

Aminosugars metabolism
- N-Acetyl-D-glucosamine 6-phosphate ⇌ N-Acetyl-D-glucosamine 1-phosphate in the cytosol. Phosphoacetylglucosamine mutase (EC 5.4.2.3), no gene assigned.

Carbohydrate Metabolism
- (S)-2-Acetolactate + H+ → CO2 + R Acetoin in the cytosol. Acetolactate decarboxylase (EC 4.1.1.5), encoded by WP_027704436.1.

Purine metabolism (De novo)
- 5-amino-1-(5-phospho-D-ribosyl)imidazole + ATP + CO2 + H2O → 5-amino-1-(5-phospho-D-ribosyl)imidazole-4-carboxylate + ADP + 2 H+ + Phosphate in the cytosol. Phosphoribosylaminoimidazole carboxylase  ATP dependent, encoded by WP_027704662.1 and WP_051523690.1.

TCA cycle
- NAD+ + Dihydrolipoamide → H+ + NADH + Lipoamide in the cytosol. Pyruvate dehydrogenase (dihydrolipoamide dehydrogenase) reversible (EC 1.8.1.4), encoded by WP_027704824.1.
- 2-Oxoglutarate + H+ + Lipoamide ⇌ CO2 + S Succinyldihydrolipoamide in the cytosol. Oxoglutarate dehydrogenase (lipoamide) (EC 1.2.4.2), encoded by WP_027704826.1.

Glycerolipid metabolism
- D-Glyceraldehyde + H+ + NADPH → Glycerol + NADP+ in the cytosol. Alcohol dehydrogenase  glycerol  NADP (EC 1.1.1.72), encoded by WP_027706323.1.
- D-Glyceraldehyde + H2O + NAD+ → (R)-Glycerate + 2 H+ + NADH in the cytosol. D-Glyceraldehyde dehydrogenase (EC 1.2.1.3), encoded by WP_084261776.1.

Redox Metabolism
- Formaldehyde + H2O + NAD+ → Formate + 2 H+ + NADH in the cytosol. Aldehyde dehydrogenase  formaldehyde  NAD (EC 1.2.1.46), encoded by WP_027705153.1.

Alternate Carbon and Nitrogen source, Amines and Polyamines Metabolism
- Betaine aldehyde + H2O + NADP+ → Glycine betaine + 2 H+ + NADPH in the cytosol. Betaine-aldehyde dehydrogenase (EC 1.2.1.8), no gene assigned.

Starch and sucrose metabolism
- H2O + Cellobiose → 2 D-Glucose in the cytosol. Beta-glucosidase (EC 3.2.1.74), no gene assigned.
- H2O + Maltose → 2 D-Glucose in the cytosol. Alpha glucosidase (EC 3.2.1.20), encoded by WP_051524196.1.

Butanoate metabolism
- NAD+ + R R 2 3 Butanediol ⇌ H+ + NADH + R Acetoin in the cytosol. R R  butanediol dehydrogenase (EC 1.1.1.4), encoded by WP_027704712.1.
- CO2 + H2O ⇌ H+ + Bicarbonate in the cytosol. HCO3 equilibration reaction (EC 4.2.1.1), encoded by WP_027705784.1 (can also be spontaneous).

Other Amino Acid Metabolism
- Choline + NAD+ → Betaine aldehyde + H+ + NADH in the cytosol. Choline dehydrogenase (EC 1.1.1.1), encoded by WP_027705093.1 or WP_038278159.1.

Nucleotide Metabolism
- CMP + H+ + H2O → Ammonium + UMP in the cytosol. CMP deaminase (EC 3.5.4.12), encoded by WP_084261904.1.

Nucleotides
- CMP + CTP ⇌ 2 CDP in the cytosol. Adenylate kinase, encoded by WP_027705627.1.
- CTP + DCMP ⇌ CDP + DCDP in the cytosol. Adenylate kinase, encoded by WP_027705627.1.

Pyrimidine metabolism
- DCMP + H+ + H2O ⇌ DUMP + Ammonium in the cytosol. DCMP deaminase (EC 3.5.4.12), encoded by WP_084261904.1.
- CTP + H+ + H2O → Ammonium + UTP in the cytosol. DCTP deaminase (EC 3.5.4.13), encoded by WP_027706072.1.

Secondary transporters
- 2-Dehydro-3-deoxy-D-gluconate [extracellular space] + H+ [extracellular space] ⇌ 2-Dehydro-3-deoxy-D-gluconate [cytosol] + H+ [cytosol]. 2-dehydro-3-deoxy-D-gluconate transport via proton symport, reversible, no gene assigned.

Purine metabolism
- ATP + Deoxyguanosine → ADP + DGMP + H+ in the cytosol. Deoxyguanosine kinase (EC 2.7.1.113, 2.7.1.145, 2.7.1.74), no gene assigned.
- Guanosine + H2O → Guanine + D-Ribose in the cytosol. Gnnuc (EC 3.2.2.8), encoded by WP_027705806.1.

Riboflavin metabolism
- GTP + 3 H2O → Formate + 2 H+ + Diphosphate + 2 5 Diamino 6 hydroxy 4 5 phosphoribosylamino pyrimidine in the cytosol. GTP cyclohydrolase II, encoded by WP_027705609.1 or WP_038279569.1.
- H+ + H2O + 2 5 Diamino 6 hydroxy 4 5 phosphoribosylamino pyrimidine → 5-Amino-6-(5'-phosphoribosylamino)uracil + Ammonium in the cytosol. Diaminohydroxyphosphoribosylaminopyrimidine deaminase, encoded by WP_027706218.1.

Fatty Acid Degradation
- ATP + CoA + Tetradecanoate (n-C14:0) → AMP + Diphosphate + Tetradecanoyl-CoA (n-C14:0CoA) in the cytosol. Fatty acid  CoA ligase  tetradecanoate, encoded by WP_084261724.1.

Fatty Acid Metabolism
- ATP + 9 CoA + 8 FAD + 8 H2O + 8 NAD+ + Octadecanoate (n-C18:0) → 9 Acetyl-CoA + AMP + 8 FADH2 + 8 H+ + 8 NADH + Diphosphate in the cytosol. Fatty acid oxidation (octadecanoate), no gene assigned.
- H2O + Phosphatidyl 1D myo inositol → 1,2-Diacyl-sn-glycerol (dihexadecanoyl, n-C16:0) + H+ + 1D-myo-Inositol 1-phosphate in the cytosol. PLCD, no gene assigned.

Fatty acid synthesis
- Dodecanoyl-ACP (n-C12:0ACP) + 3 H+ + Malonyl-[acyl-carrier protein] + 2 NADPH → Acyl carrier protein + CO2 + H2O + Myristoyl-ACP (n-C14:0ACP) + 2 NADP+ in the cytosol. Fatty acid biosynthesis (n-C14:0), no gene assigned.
- Dodecanoyl-ACP (n-C12:0ACP) + 2 H+ + Malonyl-[acyl-carrier protein] + NADPH → Acyl carrier protein + CO2 + H2O + NADP+ + Cis-tetradec-7-enoyl-[acyl-carrier protein] (n-C14:1) in the cytosol. Fatty acid biosynthesis (n-C14:1), no gene assigned.

Energy Metabolism
- 2 Fe3+ [extracellular space] + Ubiquinol [cytosol] → 2 Fe2+ [extracellular space] + 2 H+ [extracellular space] + Ubiquinone [cytosol]. Quinon:iron(III) oxidoreductase, no gene assigned.
- 3 H+ [cytosol] + NADH [cytosol] + Ubiquinone [cytosol] → NAD+ [cytosol] + 2 H+ [extracellular space] + Ubiquinol [cytosol]. NADH dehydrogenase, encoded by WP_027706070.1.

Glycolysis
- FAD [cytosol] + D-Gluconate [periplasm] ⇌ FADH2 [cytosol] + 2-Dehydro-D-gluconate [periplasm]. GADktpp (EC 1.1.99.3), encoded by WP_027705356.1 and WP_084261824.1.

Putative Transporters
- D-Glucarate [extracellular space] + H+ [extracellular space] ⇌ D-Glucarate [cytosol] + H+ [cytosol]. D-glucarate transport via proton symport, reversible, encoded by WP_051523648.1.

Glutathione metabolism
- 2 Reduced glutathione + Hydrogen peroxide → Oxidized glutathione + 2 H2O in the cytosol. Glutathione peridoxase (EC 1.11.1.9), encoded by WP_027706325.1.

Amino acids and related molecules
- L-Glutamate + 3-(Imidazol-4-yl)-2-oxopropyl phosphate → 2-Oxoglutarate + H+ + L-Histidinol phosphate in the cytosol. Histidinol phosphate transaminase (EC 2.6.1.9), encoded by WP_051524208.1.

Citrate cycle (TCA cycle)
- Isocitrate + NAD+ ⇌ 2-Oxoglutarate + CO2 + NADH in the cytosol. Isocitrate dehydrogenase (NAD) (EC 1.1.1.41), encoded by WP_027704309.1.

Central Metabolism
- Myo-Inositol + NAD+ → H+ + NADH + 2-Inosose in the cytosol. Inositol 2-dehydrogenase (EC 1.1.1.18), encoded by WP_027705816.1.

Channel-type facilitator
- Potassium [cytosol] + H+ [extracellular space] → H+ [cytosol] + Potassium [extracellular space]. Potassium transport out via proton antiport, encoded by WP_038279174.1 or WP_051524125.1 or WP_051524126.1 or WP_051524127.1.

Polyprenyl Metabolism
- 2-C-methyl-D-erythritol 2,4-cyclodiphosphate + H+ → 1-hydroxy-2-methyl-2-(E)-butenyl 4-diphosphate + H2O in the cytosol. 2C-methyl-D-erythritol 2,4 cyclodiphosphate dehydratase, encoded by WP_027706363.1.

Oxidoreduction of electron transfer metabolites
- 4.5 H+ [cytosol] + NADH [cytosol] + Ubiquinone-8 [cytosol] → NAD+ [cytosol] + Ubiquinol-8 [cytosol] + 3.5 H+ [extracellular space]. NADH dehydrogenase (ubiquinone-8 & 3.5 protons) (EC 1.6.5.3), encoded by WP_027705201.1 and WP_027705203.1 and WP_027705204.1 and WP_027705205.1 and WP_027705206.1 and WP_027705207.1 and WP_027705208.1 and WP_027705209.1 and WP_027705210.1 and WP_027705211.1 and WP_038278284.1 and WP_051523820.1 and WP_051523833.1.

Nicotinate and nicotinamide metabolism
- H+ + Nicotinate + 5-Phospho-alpha-D-ribose 1-diphosphate → Nicotinate D-ribonucleotide + Diphosphate in the cytosol. NAPRTase (EC 2.4.2.11), encoded by WP_027704965.1.

Other
- H+ + Ammonia ⇌ Ammonium in the cytosol. Ammomnium proton dissociation, spontaneous (no gene).

Biomass and maintenance functions
- ATP + H2O → ADP + H+ + Phosphate in the cytosol. Nucleoside-triphosphatase (ATP) (EC 3.6.4.9), encoded by WP_027704925.1 or WP_027705411.1 or WP_051523895.1.
- ATP + H2O → ADP + H+ + Phosphate in the cytosol. ATP maintenance requirement (EC 3.6.1.15, 3.6.1.3, 3.6.1.5), spontaneous (no gene).

Amino Acid Metabolism
- Glyceraldehyde 3-phosphate + L-Glutamine + Alpha-D-Ribose 5-phosphate → L-Glutamate + H+ + 3 H2O + Phosphate + Pyridoxal 5'-phosphate in the cytosol. Pyridoxal-5-phosphate synthase, encoded by WP_027706170.1 and WP_027706171.1.
- N2-Acetyl-L-ornithine + L-Glutamate ⇌ N-Acetyl-L-glutamate + Ornithine in the cytosol. Ornithine transacetylase (EC 2.3.1.35), encoded by WP_027705339.1 or WP_027705358.1.

Gluconeogenesis
- H+ + Pyruvate + Lipoamide → CO2 + S-Acetyldihydrolipoamide in the cytosol. Pyruvate dehydrogenase (lipoamide) (EC 1.2.4.1), encoded by WP_027705629.1.
- CoA + S-Acetyldihydrolipoamide ⇌ Acetyl-CoA + Dihydrolipoamide in the cytosol. Pyruvate dehydrogenase (dihydrolipoamide) reversible (EC 2.3.1.12), encoded by WP_027705628.1.

Respiration
- ATP + Diphosphate → ADP + Inorganic triphosphate in the cytosol. Polyphosphate kinase, encoded by WP_027706287.1.
- ATP + Phosphate → ADP + Diphosphate in the cytosol. Polyphosphate kinase, encoded by WP_027706287.1.

ATP-driven transport
- ATP [cytosol] + H2O [cytosol] + Raffinose [extracellular space] → ADP [cytosol] + H+ [cytosol] + Phosphate [cytosol] + Raffinose [cytosol]. Raffinose transport via ABC system (import), no gene assigned.

Galactose metabolism
- H2O + Raffinose → D-Galactose + Sucrose in the cytosol. Raffinose galactohydrolase (EC 3.2.1.22), encoded by WP_027705503.1.

Raffinose Metabolism
- H2O + Raffinose → D-Fructose + Melibiose in the cytosol. Raffinose hydrolyzing enzyme (EC 3.2.1.26), encoded by WP_051524207.1.

Alternate Carbon source
- H2O + Raffinose → D-Fructose + Melibiose in the periplasm. Raffinose hydrolase (EC 3.2.1.26), encoded by WP_051524207.1.

Glycine, serine and threonine metabolism
- L-Serine → H+ + Pyruvate + Ammonia in the cytosol. SER AL (EC 4.3.1.19), encoded by WP_027704474.1.

Glycogen and sucrose metabolism
- D-Fructose 6-phosphate + UDPglucose → H+ + Sucrose 6-phosphate + UDP in the cytosol. Sucrose phosphate synthase (EC 2.4.1.14), no gene assigned.

Glyoxylate and dicarboxylate metabolism
- Glyoxylate + L-Serine ⇌ Glycine + Hydroxypyruvate in the cytosol. Serine-glyoxilate aminotransferase (EC 2.6.1.45), no gene assigned.

Cofactor and Prosthetic Group Metabolism
- Hydrogen peroxide + Reduced thioredoxin → 2 H2O + Oxidized thioredoxin in the cytosol. Hydrogen peroxide reductase (thioredoxin) (EC 1.11.1.16), encoded by WP_027705096.1 and WP_027706002.1.

Nucleotide interconversion
- DUMP + Reduced FMN + 5,10-Methylenetetrahydrofolate → DTMP + FMN + 5,6,7,8-Tetrahydrofolate in the cytosol. TMDSf (EC 2.1.1.45), no gene assigned.

Thiamine metabolism
- H2O + Thiamin → 4-Amino-5-hydroxymethyl-2-methylpyrimidine + 4-Methyl-5-(2-hydroxyethyl)-thiazole + H+ in the cytosol. Thiaminase (EC 3.5.99.2), no gene assigned.

Tryptophan metabolism
- 2-Oxoglutarate + L-Tryptophan ⇌ L-Glutamate + Indolepyruvate in the cytosol. Tryptophan transaminase (EC 2.6.1.27), encoded by WP_027705613.1 or WP_027706169.1 or WP_038278204.1 or WP_038279689.1.